Valine, leucine and isoleucine degradation - Alloactinosynnema sp. L-07
KEGG pathway alo00280
Organism: Alloactinosynnema sp. L-07 (Prokaryotes > Bacteria > Actinomycetota > Alloactinosynnema)
The steps and any description are KEGG's general ones. This genome's genes are matched to them by orthology.
Class: Metabolism > Amino acid metabolism

Leucine degradation, leucine => acetoacetate + acetyl-CoA (module M00036, complete in this genome):
1) L-Leucine <=> 4-Methyl-2-oxopentanoate. L-Leucine + 2-Oxoglutarate <=> 4-Methyl-2-oxopentanoate + L-Glutamate (R01090, EC 2.6.1.42). Catalysed by branched-chain amino acid aminotransferase: CRK55664, CRK56749, CRK57281.
2) 4-Methyl-2-oxopentanoate + Enzyme N6-(lipoyl)lysine => [Dihydrolipoyllysine-residue (2-methylpropanoyl)transferase] S-(3-methylbutanoyl)dihydrolipoyllysine. 4-Methyl-2-oxopentanoate + Thiamin diphosphate <=> 3-Methyl-1-hydroxybutyl-ThPP + CO2 (R07601, EC 1.2.4.4). Catalysed by 2-oxoisovalerate dehydrogenase E1 component subunit alpha: CRK60587; 2-oxoisovalerate dehydrogenase E1 component subunit beta: CRK60588. Then: 3-Methyl-1-hydroxybutyl-ThPP + Enzyme N6-(lipoyl)lysine <=> [Dihydrolipoyllysine-residue (2-methylpropanoyl)transferase] S-(3-methylbutanoyl)dihydrolipoyllysine + Thiamin diphosphate (R07602, EC 1.2.4.4). Catalysed by 2-oxoisovalerate dehydrogenase E1 component subunit alpha: CRK60587; 2-oxoisovalerate dehydrogenase E1 component subunit beta: CRK60588.
3) [Dihydrolipoyllysine-residue (2-methylpropanoyl)transferase] S-(3-methylbutanoyl)dihydrolipoyllysine => 3-Methylbutanoyl-CoA + Enzyme N6-(dihydrolipoyl)lysine. 3-Methylbutanoyl-CoA + Enzyme N6-(dihydrolipoyl)lysine <=> CoA + [Dihydrolipoyllysine-residue (2-methylpropanoyl)transferase] S-(3-methylbutanoyl)dihydrolipoyllysine (R04097, EC 2.3.1.168). Catalysed by 2-oxoisovalerate dehydrogenase E2 component (dihydrolipoyl transacylase): CRK60589.
4) Enzyme N6-(dihydrolipoyl)lysine => Enzyme N6-(lipoyl)lysine. Enzyme N6-(dihydrolipoyl)lysine + NAD+ <=> Enzyme N6-(lipoyl)lysine + NADH + H+ (R07618, EC 1.8.1.4). Catalysed by dihydrolipoyl dehydrogenase: CRK55660, CRK58309.
5) From the product of step 3: 3-Methylbutanoyl-CoA => 3-Methylcrotonyl-CoA. 3-Methylbutanoyl-CoA + FAD <=> 3-Methylcrotonyl-CoA + FADH2 (R04095, EC 1.3.8.7). Catalysed by acyl-CoA dehydrogenase: CRK55040, CRK55952, CRK56652, CRK57988, CRK58326, CRK59615, CRK59761.
6) 3-Methylcrotonyl-CoA => 3-Methylglutaconyl-CoA. ATP + 3-Methylcrotonyl-CoA + HCO3- <=> ADP + Orthophosphate + 3-Methylglutaconyl-CoA (R04138, EC 6.4.1.4). Catalysed by 3-methylcrotonyl-CoA carboxylase alpha subunit: CRK59630; 3-methylcrotonyl-CoA carboxylase beta subunit: CRK59631.
7) 3-Methylglutaconyl-CoA <=> (S)-3-Hydroxy-3-methylglutaryl-CoA. (S)-3-Hydroxy-3-methylglutaryl-CoA <=> 3-Methylglutaconyl-CoA + H2O (R02085, EC 4.2.1.18). Catalysed by methylglutaconyl-CoA hydratase: CRK55528.
8) (S)-3-Hydroxy-3-methylglutaryl-CoA => Acetoacetate. (S)-3-Hydroxy-3-methylglutaryl-CoA <=> Acetyl-CoA + Acetoacetate (R01360, EC 4.1.3.4). Catalysed by hydroxymethylglutaryl-CoA lyase: CRK59776.

Propanoyl-CoA metabolism, propanoyl-CoA => succinyl-CoA (module M00741, complete in this genome):
1) Propanoyl-CoA => (S)-Methylmalonyl-CoA. ATP + Propanoyl-CoA + HCO3- <=> ADP + Orthophosphate + (S)-Methylmalonyl-CoA (R01859, EC 6.4.1.3). Catalysed by propionyl-CoA carboxylase beta subunit: CRK57468; acetyl-CoA/propionyl-CoA/long-chain acyl-CoA carboxylase, biotin carboxylase, biotin carboxyl carrier protein: CRK59801; acetyl-CoA/propionyl-CoA carboxylase carboxyl transferase subunit: CRK55634; propionyl-CoA/long-chain acyl-CoA carboxylase carboxyl transferase subunit: CRK59782; acyl-CoA carboxylase epsilon subunit: CRK59783.
2) (S)-Methylmalonyl-CoA <=> (R)-Methylmalonyl-CoA. (R)-Methylmalonyl-CoA <=> (S)-Methylmalonyl-CoA (R02765, EC 5.1.99.1). Catalysed by methylmalonyl-CoA/ethylmalonyl-CoA epimerase: Methylmalonyl-CoA (CRK58973).
3) (R)-Methylmalonyl-CoA <=> Succinyl-CoA (R00833, EC 5.4.99.2). Catalysed by methylmalonyl-CoA mutase: CRK59810, CRK59811.

Further reactions:
- 3-Methyl-2-oxobutanoic acid + Thiamin diphosphate => 2-Methyl-1-hydroxypropyl-ThPP. 3-Methyl-2-oxobutanoic acid + Thiamin diphosphate <=> 2-Methyl-1-hydroxypropyl-ThPP + CO2 (R07599, EC 1.2.4.4). Catalysed by 2-oxoisovalerate dehydrogenase E1 component subunit alpha: CRK60587; 2-oxoisovalerate dehydrogenase E1 component subunit beta: CRK60588.
- 2-Methyl-1-hydroxypropyl-ThPP + Enzyme N6-(lipoyl)lysine <=> [Dihydrolipoyllysine-residue (2-methylpropanoyl)transferase] S-(2-methylpropanoyl)dihydrolipoyllysine + Thiamin diphosphate (R07600, EC 1.2.4.4). Catalysed by 2-oxoisovalerate dehydrogenase E1 component subunit alpha: CRK60587; 2-oxoisovalerate dehydrogenase E1 component subunit beta: CRK60588.
- (S)-3-Methyl-2-oxopentanoic acid + Thiamin diphosphate => 2-Methyl-1-hydroxybutyl-ThPP. (S)-3-Methyl-2-oxopentanoic acid + Thiamin diphosphate <=> 2-Methyl-1-hydroxybutyl-ThPP + CO2 (R07603, EC 1.2.4.4). Catalysed by 2-oxoisovalerate dehydrogenase E1 component subunit alpha: CRK60587; 2-oxoisovalerate dehydrogenase E1 component subunit beta: CRK60588.
- Enzyme N6-(lipoyl)lysine + 2-Methyl-1-hydroxybutyl-ThPP => [Dihydrolipoyllysine-residue (2-methylpropanoyl)transferase] S-(2-methylbutanoyl)dihydrolipoyllysine + Thiamin diphosphate. 2-Methyl-1-hydroxybutyl-ThPP + Enzyme N6-(lipoyl)lysine <=> [Dihydrolipoyllysine-residue (2-methylpropanoyl)transferase] S-(2-methylbutanoyl)dihydrolipoyllysine + Thiamin diphosphate (R07604, EC 1.2.4.4). Catalysed by 2-oxoisovalerate dehydrogenase E1 component subunit alpha: CRK60587; 2-oxoisovalerate dehydrogenase E1 component subunit beta: CRK60588.
- [Dihydrolipoyllysine-residue (2-methylpropanoyl)transferase] S-(2-methylbutanoyl)dihydrolipoyllysine => (S)-2-Methylbutanoyl-CoA + Enzyme N6-(dihydrolipoyl)lysine. (S)-2-Methylbutanoyl-CoA + Enzyme N6-(dihydrolipoyl)lysine <=> CoA + [Dihydrolipoyllysine-residue (2-methylpropanoyl)transferase] S-(2-methylbutanoyl)dihydrolipoyllysine (R03174, EC 2.3.1.168). Catalysed by 2-oxoisovalerate dehydrogenase E2 component (dihydrolipoyl transacylase): CRK60589.
- (S)-2-Methylbutanoyl-CoA => 2-Methylbut-2-enoyl-CoA. (S)-2-Methylbutanoyl-CoA + Acceptor <=> 2-Methylbut-2-enoyl-CoA + Reduced acceptor (R03172, EC 1.3.8.5, 1.3.8.7). Catalysed by acyl-CoA dehydrogenase: CRK55040, CRK55952, CRK56652, CRK57988, CRK58326, CRK59615, CRK59761; short-chain 2-methylacyl-CoA dehydrogenase: CRK59629.
- 2-Methylbut-2-enoyl-CoA => (2S,3S)-3-Hydroxy-2-methylbutanoyl-CoA. (2S,3S)-3-Hydroxy-2-methylbutanoyl-CoA <=> 2-Methylbut-2-enoyl-CoA + H2O (R04204, EC 4.2.1.17). Catalysed by enoyl-CoA hydratase: CRK58942, CRK60106; 3-hydroxyacyl-CoA dehydrogenase / enoyl-CoA hydratase / 3-hydroxybutyryl-CoA epimerase: CRK55962.
- (2S,3S)-3-Hydroxy-2-methylbutanoyl-CoA <=> 2-Methylacetoacetyl-CoA. (2S,3S)-3-Hydroxy-2-methylbutanoyl-CoA + NAD+ <=> 2-Methylacetoacetyl-CoA + NADH + H+ (R04203, EC 1.1.1.35). Catalysed by 3-hydroxyacyl-CoA dehydrogenase / enoyl-CoA hydratase / 3-hydroxybutyryl-CoA epimerase: CRK55962.
- 2-Methylacetoacetyl-CoA => Propanoyl-CoA + Acetyl-CoA. Propanoyl-CoA + Acetyl-CoA <=> CoA + 2-Methylacetoacetyl-CoA (R00927, EC 2.3.1.16). Catalysed by acetyl-CoA acyltransferase: CRK55865, CRK56511.
- Acetyl-CoA <=> Acetoacetyl-CoA. 2 Acetyl-CoA <=> CoA + Acetoacetyl-CoA (R00238, EC 2.3.1.16, 2.3.1.9). Catalysed by acetyl-CoA C-acetyltransferase: CRK55800, CRK55961, CRK57763, CRK57771, CRK57799, CRK58469, CRK58972, CRK59578, CRK59580, CRK59587, CRK60600, CRK61563; acetyl-CoA acyltransferase: CRK55865, CRK56511.
- [Dihydrolipoyllysine-residue (2-methylpropanoyl)transferase] S-(2-methylpropanoyl)dihydrolipoyllysine => 2-Methylpropanoyl-CoA + Enzyme N6-(dihydrolipoyl)lysine. 2-Methylpropanoyl-CoA + Enzyme N6-(dihydrolipoyl)lysine <=> CoA + [Dihydrolipoyllysine-residue (2-methylpropanoyl)transferase] S-(2-methylpropanoyl)dihydrolipoyllysine (R02662, EC 2.3.1.168). Catalysed by 2-oxoisovalerate dehydrogenase E2 component (dihydrolipoyl transacylase): CRK60589.
- 2-Methylpropanoyl-CoA => 2-Methylprop-2-enoyl-CoA. 2-Methylpropanoyl-CoA + Acceptor <=> 2-Methylprop-2-enoyl-CoA + Reduced acceptor (R02661, EC 1.3.8.5, 1.3.8.7). Catalysed by acyl-CoA dehydrogenase: CRK55040, CRK55952, CRK56652, CRK57988, CRK58326, CRK59615, CRK59761; short-chain 2-methylacyl-CoA dehydrogenase: CRK59629.
- 2-Methylprop-2-enoyl-CoA => (S)-3-Hydroxyisobutyryl-CoA. 2-Methylprop-2-enoyl-CoA + H2O <=> (S)-3-Hydroxyisobutyryl-CoA (R04224, EC 4.2.1.17). Catalysed by enoyl-CoA hydratase: CRK58942, CRK60106; 3-hydroxyacyl-CoA dehydrogenase / enoyl-CoA hydratase / 3-hydroxybutyryl-CoA epimerase: CRK55962.
- (S)-Methylmalonate semialdehyde => Methylmalonate. (S)-Methylmalonate semialdehyde + NAD+ + H2O <=> Methylmalonate + NADH + H+ (R03869, EC 1.2.1.3). Catalysed by aldehyde dehydrogenase (NAD+): CRK55372, CRK59560, CRK59835.
- Methylmalonate => (R)-Methylmalonyl-CoA. Methylmalonate + CoA + ATP <=> (R)-Methylmalonyl-CoA + AMP + Diphosphate (R03383, EC 6.2.1.-). Catalysed by malonyl-CoA/methylmalonyl-CoA synthetase: CRK59959.
- 3-Methylcrotonyl-CoA <=> 3-Hydroxyisovaleryl-CoA. 3-Hydroxyisovaleryl-CoA <=> 3-Methylcrotonyl-CoA + H2O (R04137, EC 4.2.1.17). Catalysed by enoyl-CoA hydratase: CRK58942, CRK60106; 3-hydroxyacyl-CoA dehydrogenase / enoyl-CoA hydratase / 3-hydroxybutyryl-CoA epimerase: CRK55962.
- Acetoacetate <=> Acetoacetyl-CoA. Succinyl-CoA + Acetoacetate <=> Succinate + Acetoacetyl-CoA (R00410, EC 2.8.3.5). Catalysed by 3-oxoacid CoA-transferase subunit A: CRK60944; 3-oxoacid CoA-transferase subunit B: CRK60943.
- L-Valine <=> 3-Methyl-2-oxobutanoic acid. L-Valine + 2-Oxoglutarate <=> 3-Methyl-2-oxobutanoic acid + L-Glutamate (R01214, EC 2.6.1.42). Catalysed by branched-chain amino acid aminotransferase: CRK55664, CRK56749, CRK57281.
- 2-Methyl-3-oxopropanoate => Propanoyl-CoA. 2-Methyl-3-oxopropanoate + CoA + NAD+ <=> Propanoyl-CoA + CO2 + NADH + H+ (R00922, EC 1.2.1.27). Catalysed by malonate-semialdehyde dehydrogenase (acetylating) / methylmalonate-semialdehyde dehydrogenase: CRK55934.
- L-Isoleucine <=> (S)-3-Methyl-2-oxopentanoic acid. L-Isoleucine + 2-Oxoglutarate <=> (S)-3-Methyl-2-oxopentanoic acid + L-Glutamate (R02199, EC 2.6.1.42). Catalysed by branched-chain amino acid aminotransferase: CRK55664, CRK56749, CRK57281.

Modules complete in this genome:
- Leucine degradation, leucine => acetoacetate + acetyl-CoA (M00036)
- Propanoyl-CoA metabolism, propanoyl-CoA => succinyl-CoA (M00741)
